L-lysine degradation via saccharopine pathway in Alteromonas portus

Class: Amino-acid degradation. Proteins placed by automatic annotation (unreviewed entries).

Sub-pathway: glutaryl-CoA from L-lysine
Step 6 of 6: dihydrolipoyllysine-residue succinyltransferase (EC 2.3.1.61). Genes: odhB (E5672_06645, A0A4U0ZND6)
  N(6)-[(R)-dihydrolipoyl]-L-lysyl-[protein] + succinyl-CoA = N(6)-[(R)-S(8)-succinyldihydrolipoyl]-L-lysyl-[protein] + CoA [RHEA:15213]
